Glycine biosynthesis in Helicobacter cetorum MIT 00-7128

Class: Amino-acid biosynthesis. Proteins placed by automatic annotation (unreviewed entries).

Sub-pathway: glycine from L-serine
Step 1 of 1: glycine hydroxymethyltransferase (EC 2.1.2.1). Genes: glyA (HCW_03750, I0EM60)
  (6R)-5,10-methylene-5,6,7,8-tetrahydrofolate + glycine + H2O = (6S)-5,6,7,8-tetrahydrofolate + L-serine [RHEA:15481]
